Organism: Rattus norvegicus (translated from human by orthology)

Regulation collected from pathway and interaction resources:
- Klf2 (Krueppel-like factor 2) represses transcription of [this gene product] [GEREDB, TRRUST, DoRothEA confidence D; PMID 20424164]
- Nr4a2 induces transcription of [this gene product] [ExTRI, NTNU.Curated; PMID 19861119]

Target: A0A8I6A945
Identifier: A0A8I6A945